L-tryptophan degradation via pyruvate pathway in Haloplasma contractile SSD-17B

Class: Amino-acid degradation. Proteins placed by automatic annotation (unreviewed entries).

Sub-pathway: indole and pyruvate from L-tryptophan
Step 1 of 1: tryptophanase (EC 4.1.99.1). Genes: tnaA (HLPCO_002186, F7PRH1)
  L-tryptophan + H2O = indole + pyruvate + NH4(+) [RHEA:19553]
